cardiolipin biosynthetic pathway
Mus musculus, Rat Genome Database Pathway Ontology annotations

Those metabolic reactions involved in the synthesis of cardiolipin, a molecule important for mitochondrial function.

Identifier: PW:0001345
Parent terms: is a cardiolipin metabolic pathway
Evidence codes: ISO sequence orthology

Genes annotated directly (4):
- Crls1 (cardiolipin synthase 1): ISO PMID:24769127
- Tamm41 (TAM41 mitochondrial translocator assembly and maintenance homolog): ISO PMID:24769127
- Ptpmt1 (protein tyrosine phosphatase, mitochondrial 1): ISO PMID:24769127
- Pgs1 (phosphatidylglycerophosphate synthase 1): ISO PMID:24769127
